DTTP biosynthesis in Aeromicrobium choanae

Class: Pyrimidine metabolism. Proteins placed by automatic annotation (unreviewed entries).

Member: thymidylate synthase (EC 2.1.1.45). Genes: thyA (SAMN06295964_0199, A0A1T4YPQ4)
  dUMP + (6R)-5,10-methylene-5,6,7,8-tetrahydrofolate = 7,8-dihydrofolate + dTMP [RHEA:12104]
